Organism: Physcomitrium patens
Source: MapMan bin assignment (PLAZA 5.0)

Genes assigned to this bin (2):
- LOC112291480 (transcriptional elongation regulator MINIYO)
- LOC112283321 (transcriptional elongation regulator MINIYO)

MapMan bin: RNA biosynthesis > RNA polymerase II-dependent transcription > transcription elongation > regulatory protein (MINIYO)
Identifier: 15.3.5.5
Parent bin: RNA biosynthesis > RNA polymerase II-dependent transcription > transcription elongation
